Juvenile Hormone Epoxide Hydrolase 1 (Epoxide hydrolase, Jheh1, UniProt Q7JRC3)

Organism: Drosophila melanogaster
EC: 3.3.2.9

Reactions catalysed
Juvenile Hormone III + Water => (10S)-Juvenile hormone III diol
Juvenile Hormone III Acid + Water => (10S)-Juvenile hormone III acid diol

Function
Catalyzes juvenile hormone hydrolysis.